MapMan bin: Protein biosynthesis > ribosome biogenesis > rRNA biosynthesis > ITS1 rRNA removal > pre-rRNA processing endonuclease (NOB1)
Species: Secale cereale
Database: MapMan bin assignment (PLAZA 5.0)
Identifier: 17.1.1.8.3
Parent bin: Protein biosynthesis > ribosome biogenesis > rRNA biosynthesis > ITS1 rRNA removal

Genes assigned to this bin (1):
- GWHGASIY023602
